Virion - Herpesvirus - Oenanthe melanoleuca (Eastern black-eared wheatear)
KEGG pathway oma03266
Organism: Oenanthe melanoleuca (Eastern black-eared wheatear) (Eukaryotes > Animals > Birds > Passeriformes)
Projected from a reference pathway through KEGG orthologs, so not all of it need apply to this organism.
Class: Genetic Information Processing > Information processing in viruses

## Genes
IDE (130254989): insulin-degrading enzyme isoform X1 [K01408; EC 3.4.24.56]
NECTIN1 (130262445): nectin-1 [K06081]
ITGB3 (130264278): integrin beta-3 [K06493]
IGF2R (130251452): cation-independent mannose-6-phosphate receptor [K06564]
